XMP biosynthesis via de novo pathway in Maritimibacter harenae

Class: Purine metabolism. Proteins placed by automatic annotation (unreviewed entries).

Sub-pathway: XMP from IMP
Step 1 of 1: IMP dehydrogenase (EC 1.1.1.205). Genes: guaB (GQE99_09230, A0A845M464)
  IMP + NAD(+) + H2O = XMP + NADH + H(+) [RHEA:11708]
